EMBL GEMs Thermus caliditerrae YIM 77777: Glyoxylate and dicarboxylate metabolism
Organism: Thermus caliditerrae YIM 77777
3 reactions and 5 genes.
The model file names no subsystems; reactions are grouped by the subsystem or pathway that their identifiers have in BiGG, VMH, KEGG or MetaCyc, so a group may be only a fragment of its pathway.

reaction | equation | compartment | EC | gene rule | PMID
Glycolate oxidase | Glycolate + O2 → Glyoxylate + Hydrogen peroxide | cytosol | 1.1.3.15 | WP_038048517.1 or (WP_038045657.1 and WP_038045661.1 and WP_038048517.1) | -
Glyoxylate dehydrogenase | Glyoxylate + H2O + O2 → H+ + Hydrogen peroxide + Oxalate | cytosol | 1.2.3.5 | WP_038046870.1 | -
Serine-glyoxilate aminotransferase | Glyoxylate + L-Serine ⇌ Glycine + Hydroxypyruvate | cytosol | 2.6.1.45 | WP_038043534.1 | -